MapMan bin: Cell wall organisation > hemicellulose > xylan > modification and degradation > endo-beta-1,4-xylanase
Species: Punica granatum
Database: MapMan bin assignment (PLAZA 5.0)
Identifier: 21.2.2.2.4
Parent bin: Cell wall organisation > hemicellulose > xylan > modification and degradation

Genes assigned to this bin (3):
- PGR031G3559
- PGR083G1061
- PGR083G2269
